MapMan bin: Cell cycle organisation > cell cycle control > cyclin-dependent regulation > cyclin activities > cyclin (CYCD)
Species: Capsicum annuum
Database: MapMan bin assignment (PLAZA 5.0)
Identifier: 13.1.1.1.4
Parent bin: Cell cycle organisation > cell cycle control > cyclin-dependent regulation > cyclin activities

Genes assigned to this bin (13):
- CAN.G370.16
- CAN.G1194.21
- CAN.G724.16
- CAN.G1388.7
- CAN.G1812.1
- CAN.G424.35
- CAN.G991.6
- CAN.G898.2
- CAN.G1231.17
- CAN.G1658.5
- CAN.G712.9
- CAN.G7.27
- CAN.G1341.1
